MapMan bin: Phytohormone action > auxin > transport > auxin efflux transporter (PILS)
Species: Lotus japonicus
Database: MapMan bin assignment (MapMan store resource 543)
Identifier: 11.2.4.2
Parent bin: Phytohormone action > auxin > transport

Genes assigned to this bin (11):
- lotjagi5g1v0187300
- lotjagi3g1v0065800
- lotjagi5g1v0330800
- lotjagi4g1v0140900
- lotjagi1g1v0460500
- lotjagi3g1v0065900
- lotjagi4g1v0138300
- lotjagi2g1v0353700
- lotjagi2g1v0352100
- lotjagi2g1v0273000
- lotjagi4g1v0140700
